A KEGG organism pathway
Organism: Leptospira interrogans serovar Copenhageni (Prokaryotes > Bacteria > Spirochaetota > Leptospira)
Genes are placed on KEGG's reference pathway by orthology. The organism may not use every step.

Genes
- lig (LIC_13282): NAD dependent DNA ligase [K01972; EC 6.5.1.2]
- dnaB (LIC_12109): replicative DNA helicase [K02314; EC 5.6.2.3]
- dnaG (LIC_11702): DNA primase [K02316; EC 2.7.7.101]
- polA (LIC_10586): DNA polymerase I [K02335; EC 2.7.7.7]
- dnaE (LIC_10222): DNA polymerase III alpha subunit [K02337; EC 2.7.7.7]
- dnaN (LIC_10002): DNA polymerase III beta subunit [K02338; EC 2.7.7.7]
- LIC_10014: conserved hypothetical protein [K02340; EC 2.7.7.7]
- dnaX (LIC_13474): DNA polymerase III gamma subunit [K02343; EC 2.7.7.7]
- LIC_13497: DNA polymerase III subunit-related protein [K02343; EC 2.7.7.7]
- LIC_10564: single-strand DNA-binding protein [K03111]
- ssb (LIC_12112): single-stranded DNA binding protein [K03111]
- rnhB (LIC_11560): ribonuclease HII [K03470; EC 3.1.26.4]

The pathway described above: DNA replication - Leptospira interrogans serovar Copenhageni
KEGG pathway lic03030
Class: Genetic Information Processing > Replication and repair
